EMBL GEMs Thermoanaerobacter wiegelii Rt8 B1: Fatty acid activation
Organism: Thermoanaerobacter wiegelii Rt8 B1
3 reactions and 1 gene.
The model file names no subsystems; reactions are grouped by the subsystem or pathway that their identifiers have in BiGG, VMH, KEGG or MetaCyc, so a group may be only a fragment of its pathway.

1. Fatty acid  CoA ligase  hexadecanoate, EC 6.2.1.3
   ATP + Coenzyme A + Hexadecanoate (n-C16:0) -> AMP + Palmitoyl-CoA (n-C16:0CoA) + Diphosphate  (cytosol)
   Genes: WP_014063267.1

2. Fatty acid  CoA ligase  hexadecenoate
   ATP + Coenzyme A + Hexadecenoate (n-C16:1) -> AMP + Hexadecenoyl-CoA (n-C16:1CoA) + Diphosphate  (cytosol)
   Genes: WP_014063267.1

3. Fatty acid  CoA ligase  octadecenoate
   ATP + Coenzyme A + Octadecenoate (n-C18:1) -> AMP + Octadecenoyl-CoA (n-C18:1CoA) + Diphosphate  (cytosol)
   Genes: WP_014063267.1